Organism: Corynebacterium urogenitale. Proteins placed by automatic annotation (unreviewed entries).

Sub-pathway: (S)-lactate from pyruvate
Step 1 of 1: L-lactate dehydrogenase (EC 1.1.1.27). Genes: ldhA (CUROG_00890, A0A5J6Z8B2)
  (S)-lactate + NAD(+) = pyruvate + NADH + H(+) [RHEA:23444]

Pathway: pyruvate fermentation to lactate (fermentation) in Corynebacterium urogenitale.
